Carbohydrate-active enzymes of one genome, by CAZy family (locus or protein name [GenBank protein]).
Glycoside Hydrolases (GH) in 47 proteins; GlycosylTransferases (GT) in 47 proteins; Carbohydrate Esterases (CE) in 3 proteins; Carbohydrate-Binding Modules (CBM) in 12 proteins

GH1 (2): AX05_45350 [AKD10461.1]; AX05_37790 [AKD09707.1]
GH3 (2): AX05_19320 [AKD07863.1]; AX05_29200 [AKD08850.1]
GH4 (2): AX05_4190 [AKD06352.1]; AX05_20480 [AKD07978.1]
GH8 (1): AX05_43630 [AKD10289.1]
GH13 (4): AX05_44150 [AKD10341.1]; AX05_27140 [AKD08644.1]; AX05_5780 [AKD06511.1]; AX05_22930 [AKD08223.1]
GH18+CBM5 (1): AX05_7490 [AKD06682.1]
GH19+CBM73 (1): AX05_9770 [AKD06910.1]
GH23 (6): AX05_33330 [AKD09263.1]; AX05_25440 [AKD08474.1]; AX05_7130 [AKD06646.1]; AX05_3350 [AKD06268.1]; AX05_38440 [AKD09772.1]; AX05_35930 [AKD09521.1]
GH23+CBM50+CBM50 (1): AX05_10010 [AKD06932.1]
GH24 (3): AX05_34260 [AKD09354.1]; AX05_43510 (fragment) [AKD10277.1]; AX05_17460 [AKD07677.1]
GH30 (1): AX05_5510 [AKD06484.1]
GH31 (3): AX05_45050 [AKD10431.1]; AX05_7740 [AKD06707.1]; AX05_1280 [AKD06065.1]
GH33 (1): AX05_19770 [AKD07908.1]
GH37 (2): AX05_43490 [AKD10275.1]; AX05_25410 [AKD08471.1]
GH43 (1): AX05_8850 [AKD06818.1]
GH73 (2): AX05_19040 [AKD07835.1]; AX05_44140 [AKD10340.1]
GH77 (1): AX05_42550 [AKD10181.1]
GH102 (1): AX05_37140 [AKD09642.1]
GH103 (1): AX05_35450 [AKD09473.1]
GH105 (1): AX05_26660 [AKD08596.1]
GH108 (1): AX05_7470 [AKD06680.1]
GH127 (1): AX05_44300 [AKD10356.1]
GH186 (2): AX05_18710 [AKD07802.1]; AX05_23580 [AKD08288.1]
GHnc (1): AX05_19210 [AKD07852.1]
GT1 (1): AX05_34850 [AKD09413.1]
GT2 (12): AX05_3200 [AKD06253.1]; AX05_28610 [AKD08791.1]; AX05_28650 [AKD08795.1]; AX05_43650 [AKD10291.1]; AX05_44600 [AKD10386.1]; AX05_28370 [AKD08767.1]; AX05_14770 [AKD07408.1]; AX05_28350 [AKD08765.1]; AX05_30540 [AKD08984.1]; AX05_18720 [AKD07803.1]; AX05_13110 [AKD07242.1]; AX05_14730 [AKD07404.1]
GT4 (8): AX05_14740 [AKD07405.1]; AX05_44740 [AKD10400.1]; AX05_28560 [AKD08786.1]; AX05_28500 [AKD08780.1]; AX05_28630 [AKD08793.1]; AX05_44670 [AKD10393.1]; AX05_44720 [AKD10398.1]; AX05_28360 (fragment) [AKD08766.1]
GT5 (1): AX05_42770 [AKD10203.1]
GT8 (2): AX05_44700 [AKD10396.1]; AX05_44710 [AKD10397.1]
GT9 (3): AX05_44650 [AKD10391.1]; AX05_44640 [AKD10390.1]; AX05_44750 [AKD10401.1]
GT19 (1): AX05_9720 [AKD06905.1]
GT20 (1): AX05_26820 [AKD08612.1]
GT26 (1): AX05_470 [AKD05986.1]
GT28 (1): AX05_8630 [AKD06796.1]
GT30 (1): AX05_44780 [AKD10404.1]
GT35 (2): AX05_42760 [AKD10202.1]; AX05_42560 [AKD10182.1]
GT51 (4): AX05_32910 [AKD09221.1]; AX05_42340 [AKD10160.1]; AX05_40690 [AKD09997.1]; AX05_9290 [AKD06862.1]
GT56 (1): AX05_450 [AKD05984.1]
GT73 (1): AX05_44680 [AKD10394.1]
GT83 (1): AX05_30570 [AKD08987.1]
GT119 (2): AX05_8620 [AKD06795.1]; AX05_13960 [AKD07327.1]
GT120 (1): AX05_460 [AKD05985.1]
GT121 (1): AX05_44660 [AKD10392.1]
GTnc (2): AX05_14780 (fragment) [AKD07409.1]; AX05_2700 [AKD06204.1]
CE8 (1): AX05_15370 [AKD07468.1]
CE9 (1): AX05_14330 [AKD07364.1]
CE11 (1): AX05_8690 [AKD06802.1]
CBM34+GH13 (1): AX05_11510 [AKD07082.1]
CBM48+GH13 (4): AX05_42790 [AKD10205.1]; AX05_22940 [AKD08224.1]; AX05_22920 [AKD08222.1]; AX05_42800 [AKD10206.1]
CBM50 (4): AX05_35090 [AKD09437.1]; AX05_37650 [AKD09693.1]; AX05_26430 [AKD08573.1]; AX05_36400 [AKD09568.1]

The entry described above is Salmonella enterica subsp. enterica serovar Typhimurium str. CDC 2011K-0870.